UMP biosynthesis via salvage pathway in Haloprofundus marisrubri

Class: Pyrimidine metabolism. Proteins placed by automatic annotation (unreviewed entries).

Sub-pathway: UMP from uracil
Step 1 of 1: uracil phosphoribosyltransferase (EC 2.4.2.9). Genes: upp (AUR64_00290, A0A0W1RE05)
  UMP + diphosphate = 5-phospho-alpha-D-ribose 1-diphosphate + uracil [RHEA:13017]

Sub-pathway: UMP from uridine
Step 1 of 1: uridine/cytidine kinase (EC 2.7.1.48). Genes: udk (AUR64_18155, A0A0W1R685)
  uridine + ATP = UMP + ADP + H(+) [RHEA:16825]
  cytidine + ATP = CMP + ADP + H(+) [RHEA:24674]
